Pathway: ABC transporters - Aeromicrobium erythreum
KEGG pathway aer02010
Organism: Aeromicrobium erythreum (Prokaryotes > Bacteria > Actinomycetota > Aeromicrobium)
Genes are placed on KEGG's reference pathway by orthology. The organism may not use every step.
Class: Environmental Information Processing > Membrane transport

Interactions and regulation (reference wiring, genes placed by orthology):
Key: -> activation, -| inhibition, => induced expression, =| repressed expression, --- binding, -+- dissociation, ..> indirect effect, -/- lost interaction, ... state change.
Sulfate/Thiosulfate is linked to the complex of AERYTH_03960 [cysA] + AERYTH_03965 [cysW] + AERYTH_03970 [cysU] (relation type not given)
Orthophosphate is linked to the complex of AERYTH_09200 [pstB]/AERYTH_14360 [pstB] + AERYTH_09225 [pstA]/AERYTH_14355 [pstA] + AERYTH_09230 [pstC]/AERYTH_14350 [pstC] + AERYTH_14345 [pstS]/AERYTH_09220 [pstS] (relation type not given)
Teichoic acid is linked to the complex of AERYTH_04995 [tagH] + AERYTH_05000 [tagG] (relation type not given)
Taurine is linked to the complex of AERYTH_01735 [tauB] + AERYTH_01745 [tauC] + AERYTH_01740 [tauA] (relation type not given)
Alkanesulfonate is linked to the complex of AERYTH_14425 [ssuB] + AERYTH_14430 [ssuC] + AERYTH_14420 [ssuA] (relation type not given)
Molybdate is linked to the complex of AERYTH_12775 [modC] + AERYTH_12770 [modB] + AERYTH_12765 [modA] (relation type not given)
L-Cystine is linked to the complex of glnQ + AERYTH_05555 [tcyB] (relation type not given)
L-Glutamate is linked to the complex of AERYTH_07825 [gluA] + AERYTH_07810 [gluD] + AERYTH_07815 [gluC] + AERYTH_07820 [gluB] (relation type not given)
Maltose/Maltodextrin is linked to AERYTH_12055 [msmX] (relation type not given)
Betaine/Choline/L-Proline is linked to the complex of AERYTH_09690 [opuA]/AERYTH_02705 [opuA] + AERYTH_09685 [opuBD]/AERYTH_09695 [opuBD]/AERYTH_02710 [opuBD] + AERYTH_09680 [opuC]/AERYTH_02720 [opuC] (relation type not given)
Galactose oligosaccharide/Cyclomaltodextrin/Maltodextrin is linked to AERYTH_12055 [msmX] (relation type not given)
L-Valine/L-Leucine/L-Isoleucine is linked to the complex of AERYTH_10295 [livF] + AERYTH_10290 [livG] + AERYTH_10285 [livM] + AERYTH_10280 [livH] + AERYTH_10300 [livK] (relation type not given)
Melibiose/Raffinose/Isomaltotriose is linked to AERYTH_12055 [msmX] (relation type not given)
Mannitol/D-Sorbitol is linked to AERYTH_12055 [msmX] (relation type not given)
D-Methionine is linked to the complex of AERYTH_02350 [metN] + AERYTH_02355 [metI] + AERYTH_02345 [metQ] (relation type not given)
Sucrose/Maltose/alpha,alpha-Trehalose is linked to AERYTH_12055 [msmX] (relation type not given)
Oligopeptide is linked to the complex of AERYTH_06905 [oppF] + AERYTH_06900 [oppC] + AERYTH_06895 [oppB] + AERYTH_06890 [oppA] (relation type not given)
alpha,alpha-Trehalose/Maltose is linked to the complex of AERYTH_12050 [thuG]/AERYTH_12830 [thuG] + AERYTH_12045 [thuF] + AERYTH_12835 [thuE]/AERYTH_12040 [thuE] (relation type not given)
Glutathione is linked to AERYTH_17085 [gsiB] (relation type not given)
Cellobiose is linked to AERYTH_12055 [msmX] (relation type not given)
alpha-1,5-L-Arabinobiose/alpha-1,5-L-Arabinotriose/alpha-1,5-L-Arabinotetraose is linked to AERYTH_12055 [msmX] (relation type not given)
Chitobiose is linked to AERYTH_12055 [msmX] (relation type not given)
Phospholipid is linked to the complex of AERYTH_03590 [mlaF] + AERYTH_03595 [mlaE]/AERYTH_03600 [mlaE]/AERYTH_01100 [mlaE] + AERYTH_03615 [mlaD] group (AERYTH_03615 [mlaD], AERYTH_03630 [mlaD], AERYTH_01105 [mlaD], AERYTH_01110 [mlaD], AERYTH_01115 [mlaD], AERYTH_01125 [mlaD], AERYTH_03620 [mlaD], AERYTH_01120 [mlaD]) (relation type not given)
Coelichelin/Fe-enterobactin is linked to the complex of AERYTH_16675 [desE]/AERYTH_02420 [desE]/AERYTH_11925 [fagD] + AERYTH_11920 [fepD]/AERYTH_16670 [fepD] + AERYTH_11910 [fepC]/AERYTH_16660 [fepC] + AERYTH_11915 [fepG]/AERYTH_16665 [fepG] (relation type not given)
Fe(III)hydroxamate is linked to the complex of AERYTH_05265 [fhuD] + AERYTH_05260 [fhuB] + fecE (relation type not given)
D-Glucose/D-Mannose is linked to AERYTH_12055 [msmX] (relation type not given)
Adenosine/Inosine/Uridine is linked to the complex of AERYTH_04070 [bmpA] + AERYTH_04085 [nupC] + AERYTH_04075 [nupA] + AERYTH_04080 [nupB] (relation type not given)
Zinc cation is linked to the complex of AERYTH_07215 [znuC] + AERYTH_07210 [znuB] + AERYTH_07220 [znuA] (relation type not given)
D-Xylose is linked to the complex of AERYTH_09595 [xylG] + AERYTH_09590 [xylH] + AERYTH_09600 [xylF] (relation type not given)
AI-2/D-Ribose/D-Xylose is linked to the complex of AERYTH_02030 [rbsA] + AERYTH_02035 [rbsC] (relation type not given)
D-Galactofuranose is linked to the complex of AERYTH_15310 [ytfQ] + AERYTH_15305 [ytfR] + AERYTH_15295 [ytfT]/AERYTH_15300 [ytfT] (relation type not given)
Biotin is linked to the complex of AERYTH_14110 [bioN] + AERYTH_14105 [bioM] + AERYTH_14100 [bioY] (relation type not given)
Biotin is linked to the complex of AERYTH_00880 [ecfT] + AERYTH_14100 [bioY] (relation type not given)

Genes:
AERYTH_03975: sulfate ABC transporter substrate-binding protein [K23163]
AERYTH_03970: sulfate ABC transporter permease [K02046]
AERYTH_03965: sulfate ABC transporter [K02047]
AERYTH_03960: sulfate ABC transporter ATP-binding protein [K02045; EC 7.3.2.3]
AERYTH_01740: glycine/betaine ABC transporter substrate-binding protein [K15551]
AERYTH_01745: taurine ABC transporter permease [K15552]
AERYTH_01735: hypothetical protein [K10831; EC 7.6.2.7]
AERYTH_14420: hypothetical protein [K15553]
AERYTH_14430: ABC transporter permease [K15554]
AERYTH_14425: hypothetical protein [K15555; EC 7.6.2.14]
AERYTH_12765: molybdate-binding protein [K02020]
AERYTH_12770: molybdenum ABC transporter permease [K02018]
AERYTH_12775: molybdenum ABC transporter ATP-binding protein [K02017; EC 7.3.2.5]
AERYTH_09680: glycine/betaine ABC transporter substrate-binding protein [K05845]
AERYTH_02720: hypothetical protein [K05845]
AERYTH_09685: ABC transporter permease [K05846]
AERYTH_09695: ABC transporter permease [K05846]
AERYTH_02710: ABC transporter permease [K05846]
AERYTH_09690: ABC transporter [K05847; EC 7.6.2.9]
AERYTH_02705: ABC transporter ATP-binding protein [K05847; EC 7.6.2.9]
AERYTH_12055: ABC transporter [K10112; EC 7.5.2.-]
AERYTH_12835: hypothetical protein [K10236]
AERYTH_12040: hypothetical protein [K10236]
AERYTH_12045: ABC transporter permease [K10237]
AERYTH_12050: sugar ABC transporter permease [K10238]
AERYTH_12830: hypothetical protein [K10238]
AERYTH_03615: ABC transporter substrate-binding protein [K02067]
AERYTH_03630: hypothetical protein [K02067]
AERYTH_01105: hypothetical protein [K02067]
AERYTH_01110: hypothetical protein [K02067]
AERYTH_01115: ABC transporter substrate-binding protein [K02067]
AERYTH_01125: hypothetical protein [K02067]
AERYTH_03620: hypothetical protein [K02067]
AERYTH_01120: hypothetical protein [K02067]
AERYTH_03595: ABC transporter permease [K02066]
AERYTH_03600: ABC transporter permease [K02066]
AERYTH_01100: ABC transporter permease [K02066]
AERYTH_03590: ABC transporter ATP-binding protein [K02065]
AERYTH_04070: ABC transporter substrate-binding protein [K07335]
AERYTH_04080: sugar ABC transporter permease [K23535]
AERYTH_04085: ABC transporter permease [K23536]
AERYTH_04075: heme ABC transporter ATP-binding protein [K23537]
AERYTH_02035: ABC transporter permease [K10440]
AERYTH_02030: hypothetical protein [K10441; EC 7.5.2.7]
AERYTH_15310: LacI family transcriptional regulator [K23508]
AERYTH_15295: ABC transporter permease [K23509]
AERYTH_15300: sugar ABC transporter permease [K23509]
AERYTH_15305: sugar ABC transporter ATP-binding protein [K10820; EC 7.5.2.9]
AERYTH_09600: sugar ABC transporter substrate-binding protein [K10543]
AERYTH_09590: ABC transporter permease [K10544]
AERYTH_09595: sugar ABC transporter ATP-binding protein [K10545; EC 7.5.2.10]
AERYTH_14345: phosphate ABC transporter substrate-binding protein [K02040]
AERYTH_09220: phosphate ABC transporter substrate-binding protein [K02040]
AERYTH_09230: phosphate ABC transporter permease [K02037]
AERYTH_14350: phosphate ABC transporter permease [K02037]
AERYTH_09225: phosphate ABC transporter permease [K02038]
AERYTH_14355: phosphate ABC transporter permease [K02038]
AERYTH_09200: phosphate ABC transporter ATP-binding protein [K02036; EC 7.3.2.1]
AERYTH_14360: hypothetical protein [K02036; EC 7.3.2.1]
AERYTH_07820: glutamate ABC transporter [K10005]
AERYTH_07815: amino acid ABC transporter permease [K10006]
AERYTH_07810: hypothetical protein [K10007]
AERYTH_07825: glutamate ABC transporter ATP-binding protein [K10008; EC 7.4.2.1]
AERYTH_05555: hypothetical protein [K10009]
glnQ (AERYTH_05560): glutamine ABC transporter ATP-binding protein [K10010; EC 7.4.2.1]
AERYTH_10300: amino acid ABC transporter substrate-binding protein [K01999]
AERYTH_10280: hypothetical protein [K01997]
AERYTH_10285: branched-chain amino acid ABC transporter permease [K01998]
AERYTH_10290: branched-chain amino acid ABC transporter ATP-binding protein [K01995]
AERYTH_10295: branched-chain amino acid ABC transporter ATP-binding protein [K01996]
AERYTH_02345: methionine ABC transporter substrate-binding protein [K02073]
AERYTH_02355: methionine ABC transporter ATP-binding protein [K02072]
AERYTH_02350: methionine ABC transporter ATP-binding protein [K02071]
AERYTH_06890: ABC transporter substrate-binding protein [K15580]
AERYTH_06895: ABC transporter permease [K15581]
AERYTH_06900: peptide ABC transporter permease [K15582]
AERYTH_06905: ABC transporter ATP-binding protein [K10823]
AERYTH_17085: hypothetical protein [K13889]
AERYTH_16675: hypothetical protein [K25287]
AERYTH_02420: hypothetical protein [K25287]
AERYTH_11925: iron ABC transporter substrate-binding protein [K25286]
AERYTH_11920: iron ABC transporter permease [K23186]
AERYTH_16670: iron ABC transporter permease [K23186]
AERYTH_11915: ferrichrome ABC transporter permease [K23187]
AERYTH_16665: iron ABC transporter permease [K23187]
AERYTH_11910: hypothetical protein [K23188; EC 7.2.2.17, 7.2.2.-]
AERYTH_16660: iron dicitrate ABC transporter ATP-binding protein [K23188; EC 7.2.2.17, 7.2.2.-]
AERYTH_05265: ABC transporter substrate-binding protein [K23227]
AERYTH_05260: ABC transporter permease [K23228]
fecE (AERYTH_05270): iron-dicitrate transporter ATP-binding subunit [K10829; EC 7.2.2.16]
AERYTH_07220: hypothetical protein [K09815]
AERYTH_07210: ABC transporter [K09816]
AERYTH_07215: ABC transporter [K09817; EC 7.2.2.20]
AERYTH_14100: hypothetical protein [K03523]
AERYTH_14110: hypothetical protein [K16783]
AERYTH_14105: cobalt ABC transporter ATP-binding protein [K16784; EC 7.6.2.-]
AERYTH_00880: hypothetical protein [K16785]
AERYTH_05000: phosphate ABC transporter permease [K09692]
AERYTH_04995: teichoic acid ABC transporter ATP-binding protein [K09693; EC 7.5.2.4]
AERYTH_05290: hypothetical protein [K09811]
AERYTH_05285: ABC transporter [K09812]
AERYTH_07325: multidrug ABC transporter ATPase [K18887]
AERYTH_07330: multidrug ABC transporter ATP-binding protein [K18888]
AERYTH_07290: hypothetical protein [K16013]
